DNA replication - Streptomyces cyaneofuscatus
KEGG pathway scye03030
Organism: Streptomyces cyaneofuscatus (Prokaryotes > Bacteria > Actinomycetota > Streptomyces)
Derived from the reference map by orthology, which does not show that the pathway is active here.
Class: Genetic Information Processing > Replication and repair

Genes
- R2B67_05685: 3'-5' exonuclease [K02342; EC 2.7.7.7]
- R2B67_29350: DEDDh family exonuclease [K02342; EC 2.7.7.7]
- R2B67_31030: 3'-5' exonuclease [K02342; EC 2.7.7.7]
- dnaE (R2B67_28210): DNA polymerase III subunit alpha [K02337; EC 2.7.7.7]
- R2B67_16890: DNA polymerase III subunit gamma and tau [K02343; EC 2.7.7.7]
- R2B67_19805: DNA polymerase III subunit delta' [K02341; EC 2.7.7.7]
- holA (R2B67_25500): DNA polymerase III subunit delta [K02340; EC 2.7.7.7]
- dnaN (R2B67_17920): DNA polymerase III subunit beta [K02338; EC 2.7.7.7]
- dnaN (R2B67_19360): DNA polymerase III subunit beta [K02338; EC 2.7.7.7]
- dnaB (R2B67_17760): replicative DNA helicase [K02314; EC 5.6.2.3]
- dnaG (R2B67_26050): DNA primase [K02316; EC 2.7.7.101]
- R2B67_17780: single-stranded DNA-binding protein [K03111]
- R2B67_24865: single-stranded DNA-binding protein [K03111]
- R2B67_33905: ribonuclease H [K03469; EC 3.1.26.4]
- R2B67_27005: bifunctional RNase H/acid phosphatase [K22316; EC 3.1.26.4, 3.1.3.73]
- R2B67_07310: ribonuclease HII [K03470; EC 3.1.26.4]
- polA (R2B67_28625): DNA polymerase I [K02335; EC 2.7.7.7]
- ligA (R2B67_04225): NAD-dependent DNA ligase LigA [K01972; EC 6.5.1.2]
- ligA (R2B67_08935): NAD-dependent DNA ligase LigA [K01972; EC 6.5.1.2]
